Organism: Chara braunii
Source: MapMan bin assignment (PLAZA 5.0)

Genes assigned to this bin (1):
- CBR_g32128

MapMan bin: Multi-process regulation > phosphatidylinositol and inositol phosphate system > degradation > SAC phosphoinositide phosphatase activities > SAC-group-II  phosphoinositide 3-/4-phosphatase
Identifier: 27.5.2.7.2
Parent bin: Multi-process regulation > phosphatidylinositol and inositol phosphate system > degradation > SAC phosphoinositide phosphatase activities
